EMBL GEMs Bacillus kribbensis DSM 17871: Glycolysis
Organism: Bacillus kribbensis DSM 17871
3 reactions and 2 genes.
The model file names no subsystems; reactions are grouped by the subsystem or pathway that their identifiers have in BiGG, VMH, KEGG or MetaCyc, so a group may be only a fragment of its pathway.

1. Dehydrogluconokinase, EC 2.7.1.13
   ATP + 2 H+ + 2-Dehydro-D-gluconate -> ADP + 6-Phospho-2-dehydro-D-gluconate  (cytosol)
   Genes: WP_026691938.1

2. Phosphogluconate 2 dehydrogenase, EC 1.1.1.43
   NADPH + 6-Phospho-2-dehydro-D-gluconate <-> 6-Phospho-D-gluconate + 2 H+ + NADP+  (cytosol)
   Genes: WP_026693739.1

3. GADktpp, EC 1.1.99.3
   FAD [cytosol] + D-Gluconate [periplasm] <-> FADH2 [cytosol] + 2-Dehydro-D-gluconate [periplasm]